A KEGG organism pathway
Organism: Ips typographus (European spruce bark beetle)
Genes are placed on KEGG's reference pathway by orthology. The organism may not use every step.
Only part of this genome's gene assignments is listed here.

Reactions:
Phosphatidylcholine <=> Arachidonate. Phosphatidylcholine + H2O <=> 1-Acyl-sn-glycero-3-phosphocholine + Arachidonate (R01317, EC 3.1.1.4). Catalysed by secretory phospholipase A2: GXIVsPLA2 (145729006); calcium-independent phospholipase A2: iPLA2-VIA (145732040).

Name of this pathway: Arachidonic acid metabolism - Ips typographus (European spruce bark beetle)
KEGG pathway ity00590
Class: Metabolism > Lipid metabolism
